One subsystem of AGORA2 Clostridiales sp 1 7 47FAA, a genome-scale metabolic model of Clostridiales sp 1 7 47FAA, version 2.01: 6 reactions and 13 genes.

1. Galactitol-1-phosphate dehydrogenase, EC 1.1.1.251
   Galactitol 1-phosphate + NAD+ <=> H+ + NADH + D-Tagatose 6-phosphate  (cytosol)
   Genes: 457421.5.peg.2890 or 457421.5.peg.3950

2. b-galactosidase, EC 3.2.1.23
   H2O + Lactose => D-Galactose + D-glucose  (cytosol)
   Genes: 457421.5.peg.2539 or 457421.5.peg.325 or 457421.5.peg.4566 or 457421.5.peg.4895 or 457421.5.peg.5089

3. Galactokinase, EC 2.7.1.6
   ATP + D-Galactose => ADP + D-galactopyranose 1-phosphate + H+  (cytosol)
   Genes: 457421.5.peg.2132

4. Galactose-1-Phosphate Uridylyltransferase, EC 2.7.7.10, 2.7.7.64
   D-galactopyranose 1-phosphate + H+ + UTP <=> Diphosphate + UDP-D-galactose(2-)  (cytosol)
   Genes: 457421.5.peg.3194

5. UDPglucose 4-Epimerase, EC 5.1.3.2
   UDPglucose <=> UDP-D-galactose(2-)  (cytosol)
   Genes: 457421.5.peg.1583 or (457421.5.peg.5582 and 457421.5.peg.5585)

6. Tagatose-bisphosphate aldolase, EC 4.1.2.40
   D-Tagatose 1,6-biphosphate <=> Dihydroxyacetone phosphate + Glyceraldehyde 3-phosphate  (cytosol)
   Genes: 457421.5.peg.2378

Genes: 457421.5.peg.2132, 457421.5.peg.3194, 457421.5.peg.2890, 457421.5.peg.3950, 457421.5.peg.2539, 457421.5.peg.325, 457421.5.peg.4566, 457421.5.peg.4895, 457421.5.peg.5089, 457421.5.peg.2378, 457421.5.peg.1583, 457421.5.peg.5582, 457421.5.peg.5585

Subsystem: Galactose metabolism